Organism: Allorhizobium ampelinum S4, genome GCF_000016285.1 (Alphaproteobacteria); 11 of 18 orthologous groups of one pathway present.

- GlpA, Glycerol-3-phosphate dehydrogenase (COG0578; EC 1.1.5.3): AVI_RS00445 (WP_041696046.1, 503 aa)
  a quinone + sn-glycerol 3-phosphate = dihydroxyacetone phosphate + a quinol
- GpsA, Glycerol-3-phosphate dehydrogenase (COG0240; EC 1.1.1.94): AVI_RS16375 (WP_015917409.1, 329 aa), AVI_RS25120 (WP_012649012.1, 378 aa)
  (1) sn-glycerol 3-phosphate + NAD(+) = dihydroxyacetone phosphate + NADH + H(+). (2) sn-glycerol 3-phosphate + NADP(+) = dihydroxyacetone phosphate + NADPH + H(+)
- GldA, Glycerol dehydrogenase (COG0371; EC 1.1.1.6): AVI_RS22105 (WP_012654353.1, 374 aa)
  glycerol + NAD(+) = dihydroxyacetone + NADH + H(+)
- LldD, Isopentenyl-diphosphate delta-isomerase (COG1304; EC 5.3.3.2): AVI_RS19255 (WP_012653805.1, 379 aa), AVI_RS20580 (WP_012654070.1, 386 aa), AVI_RS26045 (WP_015918254.1, 392 aa)
  isopentenyl diphosphate = dimethylallyl diphosphate
- Dxr, 1-deoxy-D-xylulose 5-phosphate reductoisomerase (COG0743; EC 1.1.1.267): AVI_RS16145 (WP_015917363.1, 397 aa)
  2-C-methyl-D-erythritol 4-phosphate + NADP(+) = 1-deoxy-D-xylulose 5-phosphate + NADPH + H(+)
- IspA, Geranylgeranyl pyrophosphate synthase (COG0142; EC 2.5.1.10): AVI_RS03765 (WP_015915086.1, 338 aa), AVI_RS17160 (WP_041697267.1, 298 aa)
  isopentenyl diphosphate + (2E)-geranyl diphosphate = (2E,6E)-farnesyl diphosphate + diphosphate
- IspD, 2-C-methyl-D-erythritol 4-phosphate cytidylyltransferase (COG1211; EC 2.7.7.60): AVI_RS08310 (WP_015915940.1, 407 aa)
  2-C-methyl-D-erythritol 4-phosphate + CTP + H(+) = 4-CDP-2-C-methyl-D-erythritol + diphosphate
- IspE, 4-diphosphocytidyl-2-C-methyl-D-erythritol 2-phosphate synthase (COG1947; EC 2.7.1.148): AVI_RS03755 (WP_015915084.1, 290 aa)
  4-CDP-2-C-methyl-D-erythritol + ATP = 4-CDP-2-C-methyl-D-erythritol 2-phosphate + ADP + H(+)
- IspF, 2-C-methyl-D-erythritol 2,4-cyclodiphosphate synthase (COG0245; EC 4.6.1.12): AVI_RS08310 (WP_015915940.1, 407 aa)
  4-CDP-2-C-methyl-D-erythritol 2-phosphate = 2-C-methyl-D-erythritol 2,4-cyclic diphosphate + CMP
- IspG, 4-hydroxy-3-methylbut-2-enyl diphosphate synthase IspG/GcpE (COG0821; EC 1.17.7.1;EC 1.17.7.3): AVI_RS17145 (WP_015917556.1, 416 aa)
  (2E)-4-hydroxy-3-methylbut-2-enyl diphosphate + 2 oxidized [2Fe-2S]-[ferredoxin] + H2O = 2-C-methyl-D-erythritol 2,4-cyclic diphosphate + 2 reduced [2Fe-2S]-[ferredoxin] + H(+); (2E)-4-hydroxy-3-methylbut-2-enyl diphosphate + oxidized [flavodoxin] + H2O + 2 H(+) = 2-C-methyl-D-erythritol 2,4-cyclic diphosphate + reduced [flavodoxin]
- IspH, 4-Hydroxy-3-methylbut-2-enyl diphosphate reductase IspH (COG0761; EC 1.17.7.4): AVI_RS04190 (WP_049777272.1, 340 aa)
  (1) isopentenyl diphosphate + 2 oxidized [2Fe-2S]-[ferredoxin] + H2O = (2E)-4-hydroxy-3-methylbut-2-enyl diphosphate + 2 reduced [2Fe-2S]-[ferredoxin] + 2 H(+). (2) dimethylallyl diphosphate + 2 oxidized [2Fe-2S]-[ferredoxin] + H2O = (2E)-4-hydroxy-3-methylbut-2-enyl diphosphate + 2 reduced [2Fe-2S]-[ferredoxin] + 2 H(+)
Not found in this genome: DAK1 (COG2376), PksG (COG3425), HMG1 (COG1257), ERG12 (COG1577), ERG8 (COG3890), MVD1 (COG3407), Idi (COG1443)

Pathway or system: Isoprenoid biosynthesis.
